# Pantothenate and CoA biosynthesis - Mycolicibacterium tokaiense
KEGG pathway mty00770
Organism: Mycolicibacterium tokaiense (Prokaryotes > Bacteria > Actinomycetota > Mycolicibacterium)
The steps and any description are KEGG's general ones. This genome's genes are matched to them by orthology.
Class: Metabolism > Metabolism of cofactors and vitamins

Coenzyme A biosynthesis, pantothenate => CoA (module M00120, complete in this genome):
(1) Pantothenate => D-4'-Phosphopantothenate. ATP + Pantothenate <=> ADP + D-4'-Phosphopantothenate (R03018, EC 2.7.1.33). Catalysed by type I pantothenate kinase: coaA (MTOK_05300); type III pantothenate kinase: coaX (MTOK_21500).
(2) D-4'-Phosphopantothenate => (R)-4'-Phosphopantothenoyl-L-cysteine. CTP + D-4'-Phosphopantothenate + L-Cysteine <=> CMP + Diphosphate + (R)-4'-Phosphopantothenoyl-L-cysteine (R04231, EC 6.3.2.5). Catalysed by phosphopantothenoylcysteine decarboxylase / phosphopantothenate---cysteine ligase: coaBC (MTOK_43790).
(3) (R)-4'-Phosphopantothenoyl-L-cysteine => Pantetheine 4'-phosphate. (R)-4'-Phosphopantothenoyl-L-cysteine <=> Pantetheine 4'-phosphate + CO2 (R03269, EC 4.1.1.36). Catalysed by phosphopantothenoylcysteine decarboxylase / phosphopantothenate---cysteine ligase: coaBC.
(4) Pantetheine 4'-phosphate <=> Dephospho-CoA. ATP + Pantetheine 4'-phosphate <=> Diphosphate + Dephospho-CoA (R03035, EC 2.7.7.3). Catalysed by pantetheine-phosphate adenylyltransferase: coaD (MTOK_39810).
(5) Dephospho-CoA => CoA. ATP + Dephospho-CoA <=> ADP + CoA (R00130, EC 2.7.1.24). Catalysed by dephospho-CoA kinase: coaE (MTOK_52300).

Pantothenate biosynthesis, 2-oxoisovalerate/spermine => pantothenate (module M00913, partly present):
(1) 3-Methyl-2-oxobutanoic acid => 2-Dehydropantoate. 5,10-Methylenetetrahydrofolate + 3-Methyl-2-oxobutanoic acid + H2O <=> Tetrahydrofolate + 2-Dehydropantoate (R01226, EC 2.1.2.11). Catalysed by 3-methyl-2-oxobutanoate hydroxymethyltransferase: panB (MTOK_55750).
(2) 2-Dehydropantoate <=> (R)-Pantoate. (R)-Pantoate + NADP+ <=> 2-Dehydropantoate + NADPH + H+ (R02472, EC 1.1.1.169). Catalysed by 2-dehydropantoate 2-reductase: MTOK_36440, MTOK_41600.
(3) New starting compound: Spermine => 3-Aminopropanal. Spermine + Oxygen + H2O <=> Spermidine + 3-Aminopropanal + Hydrogen peroxide (R09076, EC 1.5.3.17). Catalysed by polyamine oxidase: MTOK_01650.
(4) 3-Aminopropanal => beta-Alanine. 3-Aminopropanal + NAD+ + H2O <=> beta-Alanine + NADH + H+ (R00904, EC 1.2.1.3). Catalysed by aldehyde dehydrogenase (NAD+): MTOK_10460, MTOK_11470, MTOK_23600, MTOK_48680.
(5) (R)-Pantoate + beta-Alanine => Pantothenate. ATP + (R)-Pantoate + beta-Alanine <=> AMP + Diphosphate + Pantothenate (R02473, EC 6.3.2.1). Catalysed by pantoate--beta-alanine ligase: panC (MTOK_21490).

Further reactions:
* L-Valine <=> 3-Methyl-2-oxobutanoic acid. L-Valine + 2-Oxoglutarate <=> 3-Methyl-2-oxobutanoic acid + L-Glutamate (R01214, EC 2.6.1.42). Catalysed by branched-chain amino acid aminotransferase: MTOK_00230, ilvE (MTOK_55260).
* Pantetheine 4'-phosphate <=> Dephospho-CoA. Dephospho-CoA + H2O <=> Pantetheine 4'-phosphate + AMP (R03036, EC 3.6.1.9). Catalysed by nucleoside triphosphate diphosphatase: mazG (MTOK_06740).
* CoA + Apo-[acyl-carrier protein] => Acyl-carrier protein + Adenosine 3',5'-bisphosphate. CoA + Apo-[acyl-carrier protein] <=> Adenosine 3',5'-bisphosphate + Acyl-carrier protein (R01625, EC 2.7.8.7). Catalysed by holo-[acyl-carrier protein] synthase: acpS (MTOK_00170); enterobactin synthetase component D / holo-[acyl-carrier protein] synthase: MTOK_41120.
* Acyl-carrier protein => Pantetheine 4'-phosphate + Apo-[acyl-carrier protein]. Acyl-carrier protein + H2O <=> Pantetheine 4'-phosphate + Apo-[acyl-carrier protein] (R01623, EC 3.1.4.14). Catalysed by [acyl-carrier-protein] phosphodiesterase: MTOK_41110.
* Pyruvate => (S)-2-Acetolactate. (S)-2-Acetolactate + CO2 <=> 2 Pyruvate (R00226, EC 2.2.1.6). Catalysed by acetolactate synthase I/II/III large subunit: MTOK_00790, MTOK_14590, ilvX (MTOK_23160), ilvB (MTOK_39400), MTOK_41020, MTOK_52610, MTOK_55620; acetolactate synthase I/III small subunit: ilvH (MTOK_39410).
* (S)-2-Acetolactate => (R)-2,3-Dihydroxy-3-methylbutanoate. (R)-2,3-Dihydroxy-3-methylbutanoate + NADP+ <=> (S)-2-Acetolactate + NADPH + H+ (R04439, EC 1.1.1.86). Catalysed by ketol-acid reductoisomerase: ilvC (MTOK_39420).
* (R)-2,3-Dihydroxy-3-methylbutanoate => 3-Methyl-2-oxobutanoic acid. (R)-2,3-Dihydroxy-3-methylbutanoate <=> 3-Methyl-2-oxobutanoic acid + H2O (R04441, EC 4.2.1.9). Catalysed by dihydroxy-acid dehydratase: MTOK_04990, ilvD_1 (MTOK_10880), ilvD_2 (MTOK_54280).
* 3-Ureidopropionate => beta-Alanine. 3-Ureidopropionate + H2O <=> beta-Alanine + CO2 + Ammonia (R00905, EC 3.5.1.6). Catalysed by beta-ureidopropionase / N-carbamoyl-L-amino-acid hydrolase: MTOK_18130, MTOK_54120.
* Pantetheine => Pantetheine 4'-phosphate. ATP + Pantetheine <=> ADP + Pantetheine 4'-phosphate (R02971, EC 2.7.1.33). Catalysed by type I pantothenate kinase: coaA; type III pantothenate kinase: coaX.
* N-((R)-Pantothenoyl)-L-cysteine => (R)-4'-Phosphopantothenoyl-L-cysteine. ATP + N-((R)-Pantothenoyl)-L-cysteine <=> ADP + (R)-4'-Phosphopantothenoyl-L-cysteine (R04391, EC 2.7.1.33). Catalysed by type I pantothenate kinase: coaA; type III pantothenate kinase: coaX.

Modules complete in this genome:
* Valine/isoleucine biosynthesis, pyruvate => valine / 2-oxobutanoate => isoleucine (M00019)
* Coenzyme A biosynthesis, pantothenate => CoA (M00120)
